Organism: Rattus norvegicus (translated from human by orthology)

Regulation collected from pathway and interaction resources:
Binding partners, no direction known: A0A8I6ARR9 [HPRD, SPIKE; PMID 16169070]; Cops3 [HINT, IntAct, SPIKE; PMID 17353931, 32814053, 17145710]; F8 [HPRD, Lit-BM-17, SPIKE; PMID 11574539, 16189514]; Fkbp4 [HPRD, Lit-BM-17, SPIKE; PMID 10051602, 16189514]; Pex7 [BioGRID, HINT, HPRD, SPIKE; PMID 9326939, 33961781, 16189514]

Target: Phyh
Identifier: P57093
Protein name: Phytanoyl-CoA dioxygenase, peroxisomal